Organism: Bacillus anthracis. Proteins placed by automatic annotation (unreviewed entries).

Sub-pathway: L-ornithine and urea from L-arginine
Step 1 of 1: arginase (EC 3.5.3.1). Genes: rocF (GBAA_0154, A0A6L8PUZ9), rocF (BA_0154, A0AAC8N856)
  L-arginine + H2O = urea + L-ornithine [RHEA:20569]

Pathway: urea cycle (nitrogen metabolism) in Bacillus anthracis.
